D-glycero-D-manno-heptose 7-phosphate biosynthesis in Dyadobacter psychrotolerans

Class: Carbohydrate biosynthesis. Proteins placed by automatic annotation (unreviewed entries).

Sub-pathway: D-glycero-alpha-D-manno-heptose 7-phosphate and D-glycero-beta-D-manno-heptose 7-phosphate from sedoheptulose 7-phosphate
Step 1 of 1: D-sedoheptulose-7-phosphate isomerase (EC 5.3.1.28). Genes: lpcA (E0F88_18530, A0A4R5DNZ2)
  2 D-sedoheptulose 7-phosphate = D-glycero-alpha-D-manno-heptose 7-phosphate + D-glycero-beta-D-manno-heptose 7-phosphate [RHEA:27489]
